Organism: Vitreimonas silvestris. Proteins placed by automatic annotation (unreviewed entries).

Member: preQ1 synthase (EC 1.7.1.13). Genes: queF (DSM104635_01458, A0A6I6MPC8)
  7-aminomethyl-7-carbaguanine + 2 NADP(+) = 7-cyano-7-carbaguanine + 2 NADPH + 3 H(+) [RHEA:13409]
Member: tRNA-guanosine(34) preQ1 transglycosylase (EC 2.4.2.29). Genes: tgt (DSM104635_02181, A0A6I6MUJ8)
  7-aminomethyl-7-carbaguanine + guanosine(34) in tRNA = 7-aminomethyl-7-carbaguanosine(34) in tRNA + guanine [RHEA:24104]
Member: S-adenosylmethionine:tRNA ribosyltransferase-isomerase (EC 2.4.99.17). Genes: queA (DSM104635_02182, A0A6I6MW01)
  7-aminomethyl-7-carbaguanosine(34) in tRNA + S-adenosyl-L-methionine = epoxyqueuosine(34) in tRNA + adenine + L-methionine + 2 H(+) [RHEA:32155]

Pathway: tRNA-queuosine biosynthesis (trna modification) in Vitreimonas silvestris.
